Streptomycin biosynthesis in Lelliottia amnigena
Subsystem of Lelliottia_amnigena_S13_bc13__testmultiplegenomes_RAST_fbamodel_SEED_model (TheMEMOLab/SalmonMicrobialGenomeAtlas_SMGA), a genome-scale metabolic model of Lelliottia amnigena. It holds 6 reactions and 8 genes.
The model file names no subsystems; reactions are grouped by the subsystem or pathway that their identifiers have in BiGG, VMH, KEGG or MetaCyc, so a group may be only a fragment of its pathway.

1. ATP:D-glucose 6-phosphotransferase (rxn00216_c0), EC 2.7.1.1, 2.7.1.2
   ATP + D-Glucose ⇌ ADP + H+ + D-glucose-6-phosphate  (cytosol_0)
   Genes: Lelliottia_amnigena_S13_bc13__testmultiplegenomes.RAST.CDS.184

2. dTTP:alpha-D-glucose-1-phosphate thymidylyltransferase (rxn01675_c0), EC 2.7.7.24
   Glucose-1-phosphate + TTP → PPi + dTDPglucose  (cytosol_0)
   Genes: Lelliottia_amnigena_S13_bc13__testmultiplegenomes.RAST.CDS.497 or Lelliottia_amnigena_S13_bc13__testmultiplegenomes.RAST.CDS.498

3. dTDPglucose 4,6-hydro-lyase (rxn01997_c0), EC 4.2.1.46
   dTDPglucose → H2O + dTDP-4-oxo-6-deoxy-D-glucose  (cytosol_0)
   Genes: Lelliottia_amnigena_S13_bc13__testmultiplegenomes.RAST.CDS.494 or Lelliottia_amnigena_S13_bc13__testmultiplegenomes.RAST.CDS.495

4. dTDP-4-dehydro-6-deoxy-D-glucose 3,5-epimerase (rxn02000_c0), EC 5.1.3.13
   dTDP-4-oxo-6-deoxy-D-glucose ⇌ dTDP-4-oxo-L-rhamnose  (cytosol_0)
   Genes: Lelliottia_amnigena_S13_bc13__testmultiplegenomes.RAST.CDS.499

5. dTDP-6-deoxy-L-mannose:NADP+ 4-oxidoreductase (rxn02003_c0), EC 1.1.1.133
   NADP + dTDP-rhamnose ⇌ NADPH + H+ + dTDP-4-oxo-L-rhamnose  (cytosol_0)
   Genes: Lelliottia_amnigena_S13_bc13__testmultiplegenomes.RAST.CDS.496

6. 1D myo Inositol 3 phosphate phosphohydrolase (rxn00883_c0), EC 3.1.3.25
   H2O + Inositol 3-phosphate → Phosphate + L-Inositol  (cytosol_0)
   Genes: Lelliottia_amnigena_S13_bc13__testmultiplegenomes.RAST.CDS.60